Organism: Davidia involucrata
Source: MapMan bin assignment (PLAZA 5.0)

Genes assigned to this bin (1):
- Dinv23095

MapMan bin: Protein modification > targeting peptide maturation > mitochondrion > IMP inner mitochondrial membrane signal peptidase heterodimer > component IMP2
Identifier: 18.11.2.1.2
Parent bin: Protein modification > targeting peptide maturation > mitochondrion > IMP inner mitochondrial membrane signal peptidase heterodimer
